RNA biosynthesis > transcriptional regulation > Homeobox  transcription factor superfamily > transcription factor (zf-HD)
Aegilops tauschii, MapMan bin assignment (PLAZA 5.0)

Identifier: 15.5.3.12
Parent bin: RNA biosynthesis > transcriptional regulation > Homeobox  transcription factor superfamily

Genes assigned to this bin (11):
- AET4Gv20184300
- AET3Gv20992000
- AET4Gv20104500
- AET2Gv20690800
- AET5Gv20549200
- AET3Gv20561600
- AET6Gv20692000
- AET5Gv20581500
- AET5Gv20371600
- AET5Gv20548900
- AET1Gv20992600
